Glycogen biosynthesis in Atta colombica

Class: Glycan biosynthesis. Proteins placed by automatic annotation (unreviewed entries).

Member: glycogen(starch) synthase (EC 2.4.1.11). Genes: ALC53_13683 (A0A195AVG9)
  [(1->4)-alpha-D-glucosyl](n) + UDP-alpha-D-glucose = [(1->4)-alpha-D-glucosyl](n+1) + UDP + H(+) [RHEA:18549]
Member: UTP--glucose-1-phosphate uridylyltransferase (EC 2.7.7.9). Genes: ALC53_11201 (A0A195B242)
  alpha-D-glucose 1-phosphate + UTP + H(+) = UDP-alpha-D-glucose + diphosphate [RHEA:19889]
